GDP-L-fucose biosynthesis via de novo pathway in Coprinopsis marcescibilis

Class: Nucleotide-sugar biosynthesis. Proteins placed by automatic annotation (unreviewed entries).

Other members. Genes: FA15DRAFT_668530 (A0A5C3KZ23)
